A KEGG organism pathway
Organism: Maribacter sp. HTCC2170 (Prokaryotes > Bacteria > Bacteroidota > Maribacter)
The steps and any description are KEGG's general ones. This genome's genes are matched to them by orthology.

## Reaction sequence 1
1. L-Methionine => S-Adenosyl-L-methionine. Orthophosphate + Diphosphate + S-Adenosyl-L-methionine <=> ATP + L-Methionine + H2O (R00177, EC 2.5.1.6). Catalysed by S-adenosylmethionine synthetase: FB2170_17206.
2. S-Adenosyl-L-methionine => S-Adenosyl-L-homocysteine. S-Adenosyl-L-methionine + DNA cytosine <=> S-Adenosyl-L-homocysteine + 5-Methylcytosine in DNA (R04858, EC 2.1.1.37). Catalysed by DNA (cytosine-5)-methyltransferase 1: FB2170_06040, FB2170_07065.
3. S-Adenosyl-L-homocysteine => L-Homocysteine. S-Adenosyl-L-homocysteine + H2O <=> Adenosine + L-Homocysteine (R00192, EC 3.13.2.1). Catalysed by adenosylhomocysteinase: FB2170_07534.
4. L-Serine + L-Homocysteine => L-Cystathionine. L-Serine + L-Homocysteine <=> L-Cystathionine + H2O (R01290, EC 4.2.1.22). Catalysed by cystathionine beta-synthase: FB2170_12721.

## Reaction sequence 2 (genes listed for only part of it)
1. Tetrahydrofolate <=> 5,10-Methylenetetrahydrofolate. 5,10-Methylenetetrahydrofolate + Glycine + H2O <=> Tetrahydrofolate + L-Serine (R00945, EC 2.1.2.1). Catalysed by glycine hydroxymethyltransferase: FB2170_13241.
2. 5,10-Methylenetetrahydrofolate <=> 5,10-Methenyltetrahydrofolate. 5,10-Methylenetetrahydrofolate + NADP+ <=> 5,10-Methenyltetrahydrofolate + NADPH (R01220, EC 1.5.1.5). Catalysed by methylenetetrahydrofolate dehydrogenase (NADP+) / methenyltetrahydrofolate cyclohydrolase: FB2170_02300.
3. 5,10-Methenyltetrahydrofolate <=> 10-Formyltetrahydrofolate. 5,10-Methenyltetrahydrofolate + H2O <=> 10-Formyltetrahydrofolate + H+ (R01655, EC 3.5.4.9). Catalysed by methylenetetrahydrofolate dehydrogenase (NADP+) / methenyltetrahydrofolate cyclohydrolase: FB2170_02300.
4. 10-Formyltetrahydrofolate <=> Tetrahydrofolate. Reaction R00943. No gene is listed for this step.

## Further reactions
L-Cystathionine => L-Cysteine. L-Cystathionine + H2O <=> L-Cysteine + Ammonia + 2-Oxobutanoate (R01001, EC 4.4.1.1). Catalysed by cystathionine gamma-lyase: FB2170_07025.
5-Methyltetrahydrofolate <=> Tetrahydrofolate. 5-Methyltetrahydrofolate + L-Homocysteine <=> Tetrahydrofolate + L-Methionine (R00946, EC 2.1.1.13). Catalysed by 5-methyltetrahydrofolate--homocysteine methyltransferase: FB2170_17131, FB2170_17141.
Tetrahydrofolate <=> 5,10-Methylenetetrahydrofolate. [Protein]-S8-aminomethyldihydrolipoyllysine + Tetrahydrofolate <=> Dihydrolipoylprotein + 5,10-Methylenetetrahydrofolate + Ammonia (R04125, EC 2.1.2.10). Catalysed by glycine cleavage system T protein (aminomethyltransferase): FB2170_15133.
5,10-Methylenetetrahydrofolate <=> Dihydrofolate. dUMP + 5,10-Methylenetetrahydrofolate <=> Dihydrofolate + dTMP (R02101, EC 2.1.1.45). Catalysed by thymidylate synthase: FB2170_17276.
Dihydrofolate <=> Tetrahydrofolate. Tetrahydrofolate + NAD+ <=> Dihydrofolate + NADH + H+ (R00936, EC 1.5.1.3). Catalysed by dihydrofolate reductase: FB2170_17291.
Dihydrofolate <=> Tetrahydrofolate. Tetrahydrofolate + NADP+ <=> Dihydrofolate + NADPH + H+ (R00939, EC 1.5.1.3). Catalysed by dihydrofolate reductase: FB2170_17291.
5,10-Methylenetetrahydrofolate => 5-Methyltetrahydrofolate. 5-Methyltetrahydrofolate + NAD+ <=> 5,10-Methylenetetrahydrofolate + NADH + H+ (R07168, EC 1.5.1.54). Catalysed by methylenetetrahydrofolate reductase (NADH): FB2170_17126.
5,10-Methenyltetrahydrofolate => Folinic acid. Folinic acid <=> 5,10-Methenyltetrahydrofolate + H2O (R02300, EC 2.1.2.10). Catalysed by glycine cleavage system T protein (aminomethyltransferase): FB2170_15133.
Folinic acid => 5,10-Methenyltetrahydrofolate. ATP + Folinic acid + H+ <=> ADP + Orthophosphate + 5,10-Methenyltetrahydrofolate (R02301, EC 6.3.3.2). Catalysed by 5-formyltetrahydrofolate cyclo-ligase: FB2170_07125.
5,10-Methenyltetrahydrofolate => Tetrahydrofolate. 5'-Phosphoribosylglycinamide + 5,10-Methenyltetrahydrofolate + H2O <=> 5'-Phosphoribosyl-N-formylglycinamide + Tetrahydrofolate (R04326, EC 2.1.2.2). Catalysed by phosphoribosylglycinamide formyltransferase 1: FB2170_06555.
10-Formyltetrahydrofolate => Tetrahydrofolate. 10-Formyltetrahydrofolate + H2O <=> Formate + Tetrahydrofolate (R00944, EC 3.5.1.10). Catalysed by formyltetrahydrofolate deformylase: FB2170_01237.
10-Formyltetrahydrofolate <=> Tetrahydrofolate. 10-Formyltetrahydrofolate + 5'-Phosphoribosylglycinamide <=> Tetrahydrofolate + 5'-Phosphoribosyl-N-formylglycinamide (R04325, EC 2.1.2.2). Catalysed by phosphoribosylglycinamide formyltransferase 1: FB2170_06555.
10-Formyltetrahydrofolate <=> Tetrahydrofolate. 10-Formyltetrahydrofolate + 1-(5'-Phosphoribosyl)-5-amino-4-imidazolecarboxamide <=> Tetrahydrofolate + 1-(5'-Phosphoribosyl)-5-formamido-4-imidazolecarboxamide (R04560, EC 2.1.2.3). Catalysed by phosphoribosylaminoimidazolecarboxamide formyltransferase / IMP cyclohydrolase: FB2170_08559.
Folate => Tetrahydrofolate. Tetrahydrofolate + 2 NAD+ <=> Folate + 2 NADH + 2 H+ (R00937, EC 1.5.1.3). Catalysed by dihydrofolate reductase: FB2170_17291.
Folate => Tetrahydrofolate. Tetrahydrofolate + 2 NADP+ <=> Folate + 2 NADPH + 2 H+ (R00940, EC 1.5.1.3). Catalysed by dihydrofolate reductase: FB2170_17291.
Folate <=> Dihydrofolate. Dihydrofolate + NAD+ <=> Folate + NADH + H+ (R02235, EC 1.5.1.3). Catalysed by dihydrofolate reductase: FB2170_17291.
Folate <=> Dihydrofolate. Dihydrofolate + NADP+ <=> Folate + NADPH + H+ (R02236, EC 1.5.1.3). Catalysed by dihydrofolate reductase: FB2170_17291.

## Other genes on the map
FB2170_02695: glycine dehydrogenase [K00281; EC 1.4.4.2]
FB2170_12491: Dihydrolipoyl dehydrogenase [K00382; EC 1.8.1.4]
FB2170_15363: dihydrolipoamide dehydrogenase [K00382; EC 1.8.1.4]
FB2170_03015: glycine cleavage system protein H [K02437]

## Compounds on the reference map, across all species
ATP; S-Adenosyl-L-methionine; S-Adenosyl-L-homocysteine; Glycine; L-Serine; L-Methionine; L-Cysteine; Tetrahydrofolate; Choline; 5,10-Methylenetetrahydrofolate; L-Homocysteine; Adenosine; Sarcosine; 10-Formyltetrahydrofolate; dTMP; dUMP; Dihydrofolate; 5-Methyltetrahydrofolate; 5,10-Methenyltetrahydrofolate; Folate; Betaine aldehyde; 5-Formiminotetrahydrofolate; Betaine; N,N-Dimethylglycine; L-Cystathionine; Folinic acid

The pathway described above: One carbon pool by folate - Maribacter sp. HTCC2170
KEGG pathway fbc00670
Class: Metabolism > Metabolism of cofactors and vitamins

## Modules complete in this genome
Methionine degradation (M00035)
Cysteine biosynthesis, homocysteine + serine => cysteine (M00338)
Glycine cleavage system (M00621)

## Related pathways
Glycine, serine and threonine metabolism; Cysteine and methionine metabolism; Folate biosynthesis
